Murein Biosynthesis in Aeromonas molluscorum 848
Subsystem of EMBL GEMs Aeromonas molluscorum 848, a genome-scale metabolic model of Aeromonas molluscorum 848. It holds 12 reactions and 8 genes.
The model file names no subsystems; reactions are grouped by the subsystem or pathway that their identifiers have in BiGG, VMH, KEGG or MetaCyc, so a group may be only a fragment of its pathway.

reaction | equation | compartment | EC | gene rule | PMID
MDDCP5pp: Murein D,D-carboxypeptidase (murein5p3p) (periplasm) | H2O + Two linked disacharide pentapeptide and tripeptide murein units (uncrosslinked, middle of chain) => D-Alanine + Two linked disacharide tetrapeptide and tripeptide murein units (uncrosslinked, middle of chain) | periplasm | 3.4.16.4 | WP_005894660.1 or WP_005902987.1 | -
MLDCP2Bpp: Murein L,D-carboxypeptidase (murein4p3p) (periplasm) | H2O + Two linked disacharide tetrapeptide and tripeptide murein units (uncrosslinked, middle of chain) => D-Alanine + Two linked disacharide tripeptide murein units (uncrosslinked, middle of chain) | periplasm | 3.4.17.13 | - | -
MPTG: Murein polymerizing transglycosylase | 2 Undecaprenyl-diphospho-N-acetylmuramoyl-(N-acetylglucosamine)-L-ala-D-glu-meso-2,6-diaminopimeloyl-D-ala-D-ala [cytosol] => 2 H+ [cytosol] + 2 Undecaprenyl diphosphate [cytosol] + Two linked disacharide pentapeptide murein units (uncrosslinked, middle of chain) [periplasm] | several | - | WP_005897854.1 or WP_040319421.1 or (WP_005892293.1 and WP_005897854.1) or (WP_005892293.1 and WP_040319421.1) | -
MCTP1App: Murein crosslinking transpeptidase 1A:(A2pm->D-ala) (periplasm) | Two linked disacharide pentapeptide murein units (uncrosslinked, middle of chain) => D-Alanine + Two disacharide linked murein units, pentapeptide crosslinked tetrapeptide (A2pm->D-ala) (middle of chain) | periplasm | - | WP_005891119.1 or WP_005894644.1 or WP_005897854.1 or WP_040319421.1 | -
MDDCP1pp: Murein D,D-carboxypeptidase (murein5px4p) (periplasm) | H2O + Two disacharide linked murein units, pentapeptide crosslinked tetrapeptide (A2pm->D-ala) (middle of chain) => D-Alanine + Two disacharide linked murein units, tetrapeptide corsslinked tetrapeptide (A2pm->D-ala) (middle of chain) | periplasm | 3.4.16.4 | WP_005894660.1 or WP_005902987.1 | -
MLDCP1App: Murein L,D-carboxypeptidase (murein5px4p) (periplasm) | H2O + Two disacharide linked murein units, pentapeptide crosslinked tetrapeptide (A2pm->D-ala) (middle of chain) => D-Alanyl-D-alanine + Two disacharide linked murein units, tripeptide crosslinked tetrapeptide (A2pm->D-ala) (middle of chain) | periplasm | 3.4.17.13 | - | -
MCTP1Bpp: Murein crosslinking transpeptidase 1B:(A2pm->A2pm) (periplasm) | Two linked disacharide pentapeptide murein units (uncrosslinked, middle of chain) => D-Alanyl-D-alanine + Two disacharide linked murein units, pentapeptide corsslinked tripeptide (A2pm->A2pm) (middle of chain) | periplasm | - | WP_005897854.1 or WP_040319421.1 | -
MDDCP3pp: Murein D,D-carboxypeptidase (murein5p5p) (periplasm) | H2O + Two linked disacharide pentapeptide murein units (uncrosslinked, middle of chain) => D-Alanine + Two linked disacharide pentapeptide and tetrapeptide murein units (uncrosslinked, middle of chain) | periplasm | 3.4.16.4 | WP_005894660.1 or WP_005902987.1 | -
MDDCP4pp: Murein D,D-carboxypeptidase (murein5p4p) (periplasm) | H2O + Two linked disacharide pentapeptide and tetrapeptide murein units (uncrosslinked, middle of chain) => D-Alanine + Two linked disacharide tetrapeptide murein units (uncrosslinked, middle of chain) | periplasm | 3.4.16.4 | WP_005894660.1 or WP_005902987.1 | -
MPTG2: Murein polymerizing transglycosylase 2 (three linked units) | Undecaprenyl-diphospho-N-acetylmuramoyl-(N-acetylglucosamine)-L-ala-D-glu-meso-2,6-diaminopimeloyl-D-ala-D-ala [cytosol] + Two linked disacharide pentapeptide murein units (uncrosslinked, middle of chain) [periplasm] => H+ [cytosol] + Undecaprenyl diphosphate [cytosol] + Three linked disacharide pentapeptide murein units (uncrosslinked, middle of chain) [periplasm] | several | - | WP_005897854.1 or WP_005906116.1 or WP_040319421.1 or (WP_005892293.1 and WP_005897854.1) or (WP_005892293.1 and WP_040319421.1) | -
MCTP2App: Murein crosslinking transpeptidase 1A:(A2pm->D-ala) (periplasm) | Three linked disacharide pentapeptide murein units (uncrosslinked, middle of chain) => 2 D-Alanine + Three disacharide linked murein units (pentapeptide crosslinked tetrapeptide (A2pm->D-ala) tetrapeptide corsslinked tetrapeptide (A2pm->D-ala)) (middle of chain) | periplasm | - | WP_005891119.1 or WP_005894644.1 or WP_005897854.1 or WP_040319421.1 | -
MDDCP2pp: Murein D,D-carboxypeptidase (murein5px4px4p) (periplasm) | H2O + Three disacharide linked murein units (pentapeptide crosslinked tetrapeptide (A2pm->D-ala) tetrapeptide corsslinked tetrapeptide (A2pm->D-ala)) (middle of chain) => D-Alanine + Three disacharide linked murein units (tetrapeptide crosslinked tetrapeptide (A2pm->D-ala) & tetrapeptide corsslinked tetrapeptide (A2pm->D-ala)) (middle of chain) | periplasm | 3.4.16.4 | WP_005894660.1 or WP_005902987.1 | -

Genes: WP_005891119.1, WP_005894644.1, WP_005897854.1, WP_040319421.1, WP_005894660.1, WP_005902987.1, WP_005892293.1, WP_005906116.1